beta-Lactam resistance - Nocardia farcinica IFM 10152
KEGG pathway nfa01501
Organism: Nocardia farcinica IFM 10152 (Prokaryotes > Bacteria > Actinomycetota > Nocardia)
The steps and any description are KEGG's general ones. This genome's genes are matched to them by orthology.
Class: Human Diseases > Drug resistance: antimicrobial

## Interactions and regulation (reference wiring, genes placed by orthology)
  NFA_54650 [nagZ] indirectly inhibits NFA_25180 [blaI].
  NFA_25180 [blaI] represses expression of NFA_23080 [penP].
  NFA_23080 [penP] inhibits beta-Lactam antibiotics.
  beta-Lactam antibiotics inhibits NFA_17600 [ftsI].
  beta-Lactam antibiotics activates NFA_25170 [blaR1].
  NFA_25170 [blaR1] inhibits NFA_25180 [blaI].

## Genes
  NFA_54650: putative glycosyl hydrolase [K01207; EC 3.2.1.52]
  NFA_25170: hypothetical protein [K02172]
  NFA_25180: putative transcriptional regulator [K02171]
  NFA_23080: putative class [K17836; EC 3.5.2.6]
  NFA_17600: putative penicillin-binding protein [K03587; EC 3.4.16.4]

## Modules complete in this genome
  beta-Lactam resistance, Bla system (M00627)
